Cell wall organisation > pectin > modification and degradation > polygalacturonase activities > polygalacturonase (QRT3)
Arabidopsis thaliana, MapMan bin assignment (MapMan store resource 532)

Identifier: 21.3.5.1.2
Parent bin: Cell wall organisation > pectin > modification and degradation > polygalacturonase activities

Genes assigned to this bin (2):
- AT4G20040 (Pectin lyase-like superfamily protein)
- QRT3 (Pectin lyase-like superfamily protein)
